7-cyano-7-deazaguanine biosynthesis in Clostridium botulinum A str. Hall

Class: Purine metabolism. Proteins placed by automatic annotation (unreviewed entries).

Member: 6-carboxytetrahydropterin synthase (EC 4.1.2.50). Genes: CBO0827 (A5I019), CBO1554 (A5I229)
  7,8-dihydroneopterin 3'-triphosphate + H2O = 6-carboxy-5,6,7,8-tetrahydropterin + triphosphate + acetaldehyde + 2 H(+) [RHEA:27966]
Member: 7-carboxy-7-deazaguanine synthase (EC 4.3.99.3). Genes: queE (CBO1555, A5I230)
  6-carboxy-5,6,7,8-tetrahydropterin + H(+) = 7-carboxy-7-carbaguanine + NH4(+) [RHEA:27974]
